# Chromatin organisation > nucleosome remodeling > ISWI chromatin remodeling complexes > ISWI-CRA complex

Organism: Salvia bowleyana
Source: MapMan bin assignment (PLAZA 5.0)

Chromatin organisation > nucleosome remodeling > ISWI chromatin remodeling complexes > ISWI-CRA complex > component FHA (3):
SalBow6G5082, SalBow3G2553, SalBow6G4396

Identifier: 12.4.2.3
Parent bin: Chromatin organisation > nucleosome remodeling > ISWI chromatin remodeling complexes
Child terms with annotated genes: Chromatin organisation > nucleosome remodeling > ISWI chromatin remodeling complexes > ISWI-CRA complex > component FHA (3)
